MapMan bin: Chromatin organisation > post-translational histone modification > histone lysine methylation > JmjC group histone demethylase activities > histone demethylase (PKDM12)
Species: Vaccinium macrocarpon
Database: MapMan bin assignment (PLAZA 5.0)
Identifier: 12.3.3.8.8
Parent bin: Chromatin organisation > post-translational histone modification > histone lysine methylation > JmjC group histone demethylase activities

Genes assigned to this bin (1):
- vmacro12711
